Prostaglandin biosynthesis in Acromyrmex insinuator

Class: Lipid metabolism. Proteins placed by automatic annotation (unreviewed entries).

Other members. Genes: Ptges2 (G6Z75_0008546, A0A836E765)
